# Alanine, aspartate and glutamate metabolism - Methylobacterium brachiatum
KEGG pathway mbrc00250
Organism: Methylobacterium brachiatum (Prokaryotes > Bacteria > Alphaproteobacteria > Methylobacterium)
Derived from the reference map by orthology, which does not show that the pathway is active here.
Only part of this genome's gene assignments is listed here.
Class: Metabolism > Amino acid metabolism

[Reactions]
L-Glutamine => Ammonia + L-Glutamate. L-Glutamine + H2O <=> L-Glutamate + Ammonia (R00256, EC 3.5.1.2). Catalysed by phosphoribosylformylglycinamidine synthase subunit PurQ / glutaminase: purQ (EBB05_20995).
L-Glutamine => D-Glucosamine 6-phosphate. L-Glutamine + D-Fructose 6-phosphate <=> L-Glutamate + D-Glucosamine 6-phosphate (R00768, EC 2.6.1.16). Catalysed by glutamine---fructose-6-phosphate transaminase (isomerizing): glmS (EBB05_01980).
